Purine biosynthesis in Dyadobacter fermentans DSM 18053

Genome GCF_000023125.1 (Bacteroidota); 16 of 20 orthologous groups present.

- PurF, Glutamine phosphoribosylpyrophosphate amidotransferase (COG0034; EC 2.4.2.14): DFER_RS20120 (WP_015813489.1, 630 aa)
- PurD, Phosphoribosylamine-glycine ligase (COG0151; EC 6.3.4.13): DFER_RS17865 (WP_015813052.1, 429 aa)
- PurN, Folate-dependent phosphoribosylglycinamide formyltransferase (COG0299; EC 2.1.2.2): DFER_RS12250 (WP_015811950.1, 189 aa)
- PurU, Formyltetrahydrofolate hydrolase (COG0788; EC 3.5.1.10): DFER_RS18195 (WP_187293392.1, 280 aa)
- PurL1, Phosphoribosylformylglycinamidine (FGAM) synthase, synthetase domain (COG0046; EC 6.3.5.3): DFER_RS00565 (WP_012779735.1, 1221 aa)
- PurL2, Phosphoribosylformylglycinamidine (FGAM) synthase, glutamine amidotransferase domain (COG0047; EC 6.3.5.3): DFER_RS00565 (WP_012779735.1, 1221 aa)
- PurM, Phosphoribosylaminoimidazole (AIR) synthetase (COG0150; EC 6.3.3.1): DFER_RS20800 (WP_015813626.1, 388 aa)
- PurK, Phosphoribosylaminoimidazole carboxylase (NCAIR synthetase) (COG0026; EC 6.3.4.18): DFER_RS28765 (WP_015815193.1, 380 aa)
- PurE, Phosphoribosylcarboxyaminoimidazole (NCAIR) mutase (COG0041; EC 5.4.99.18): DFER_RS28760 (WP_015815192.1, 163 aa)
- PurC, Phosphoribosylaminoimidazole-succinocarboxamide (SAICAR) synthase (COG0152; EC 6.3.2.6): DFER_RS27330 (WP_015814912.1, 311 aa)
- PurB, Adenylosuccinate lyase (COG0015; EC 4.3.2.2): DFER_RS17560 (WP_015812992.1, 451 aa)
- PurH, Phosphoribosylaminoimidazolecarboxamide formyltransferase (AICAR transformylase) (COG0138; EC 2.1.2.3): DFER_RS15205 (WP_015812537.1, 511 aa)
- PurA, Adenylosuccinate synthase (COG0104; EC 6.3.4.4): DFER_RS06235 (WP_015810766.1, 392 aa), DFER_RS22805 (WP_015814021.1, 431 aa)
- GuaB, IMP dehydrogenase/GMP reductase (COG0516; EC 1.1.1.205): DFER_RS22130 (WP_015813885.1, 490 aa)
- GuaA1, GMP synthase, glutamine amidotransferase domain (COG0518; EC 6.3.5.2): DFER_RS02145 (WP_012780052.1, 280 aa), DFER_RS13335 (WP_015812163.1, 509 aa), DFER_RS23275 (WP_015814116.1, 234 aa)
- GuaA2, GMP synthase, PP-ATPase domain/subunit (COG0519; EC 6.3.5.2): DFER_RS13335 (WP_015812163.1, 509 aa)
Not found in this genome: PurT (COG0027), PurS (COG1828), PurP (COG1759), PurO (COG3363)
